A KEGG organism pathway
Organism: Bombus affinis (rusty patched bumble bee) (Eukaryotes > Animals > Insects > Hymenoptera)
Genes are placed on KEGG's reference pathway by orthology. The organism may not use every step.

[Reactions]
2-Aminoethylphosphonate => CMP-2-aminoethylphosphonate. CTP + 2-Aminoethylphosphonate <=> Diphosphate + CMP-2-aminoethylphosphonate (R04247, EC 2.7.7.14). Catalysed by ethanolamine-phosphate cytidylyltransferase: Pect (126923444).
CMP-2-aminoethylphosphonate => Diacylglyceryl-2-aminoethylphosphonate. CMP-2-aminoethylphosphonate + 1,2-Diacyl-sn-glycerol <=> CMP + Diacylglyceryl-2-aminoethylphosphonate (R04920, EC 2.7.8.1). Catalysed by ethanolaminephosphotransferase: 126925692; choline/ethanolamine phosphotransferase: bbc (126923817).
N-Trimethyl-2-aminoethylphosphonate => CMP-N-trimethyl-2-aminoethylphosphonate. CTP + N-Trimethyl-2-aminoethylphosphonate <=> Diphosphate + CMP-N-trimethyl-2-aminoethylphosphonate (R02590, EC 2.7.7.15). Catalysed by choline-phosphate cytidylyltransferase: 126926242.
CMP-N-trimethyl-2-aminoethylphosphonate => Diacylglyceryl-N-trimethyl-2-aminoethylphosphonate. CMP-N-trimethyl-2-aminoethylphosphonate + 1,2-Diacyl-sn-glycerol <=> CMP + Diacylglyceryl-N-trimethyl-2-aminoethylphosphonate (R04922, EC 2.7.8.2). Catalysed by choline/ethanolamine phosphotransferase: bbc.

Name of this pathway: Phosphonate and phosphinate metabolism - Bombus affinis (rusty patched bumble bee)
KEGG pathway baff00440
Class: Metabolism > Metabolism of other amino acids
